Pyridoxine 5'-phosphate biosynthesis in Methylorubrum salsuginis

Class: Cofactor biosynthesis. Proteins placed by automatic annotation (unreviewed entries).

Sub-pathway: pyridoxine 5'-phosphate from D-erythrose 4-phosphate
Step 4 of 5: 4-hydroxythreonine-4-phosphate dehydrogenase (EC 1.1.1.262). Genes: pdxA (SAMN04488125_11517, A0A1I4HNB6)
  4-(phosphooxy)-L-threonine + NAD(+) = 3-amino-2-oxopropyl phosphate + CO2 + NADH [RHEA:32275]
Step 5 of 5: pyridoxine 5'-phosphate synthase (EC 2.6.99.2). Genes: pdxJ (SAMN04488125_10239, A0A1I3ZPZ5)
  3-amino-2-oxopropyl phosphate + 1-deoxy-D-xylulose 5-phosphate = pyridoxine 5'-phosphate + phosphate + 2 H2O + H(+) [RHEA:15265]
